Organism: Panicum hallii
Source: MapMan bin assignment (PLAZA 5.0)

Genes assigned to this bin (1):
- Pahal.3G212400

MapMan bin: Coenzyme metabolism > tetrahydrofolate metabolism > gamma-glutamyl hydrolase (GGH)
Identifier: 7.5.8
Parent bin: Coenzyme metabolism > tetrahydrofolate metabolism
